A KEGG organism pathway
Organism: Nocardioides pymetrozini R1-1
Projected from a reference pathway through KEGG orthologs, so not all of it need apply to this organism.
Only part of this genome's gene assignments is listed here.

[Reactions]
- L-Methionine => S-Adenosyl-L-methionine. Orthophosphate + Diphosphate + S-Adenosyl-L-methionine <=> ATP + L-Methionine + H2O (R00177, EC 2.5.1.6). Catalysed by S-adenosylmethionine synthetase: metK (ACJ5H2_11265).

This pathway is Cysteine and methionine metabolism - Nocardioides pymetrozini R1-1.
KEGG pathway npk00270
Class: Metabolism > Amino acid metabolism
